Organism: Proteiniclasticum ruminis. Proteins placed by automatic annotation (unreviewed entries).

Sub-pathway: L-glutamate 5-semialdehyde from L-glutamate
Step 1 of 2: glutamate 5-kinase (EC 2.7.2.11). Genes: proB (SAMN04488695_10413, A0A1I5B587)
  L-glutamate + ATP = L-glutamyl 5-phosphate + ADP [RHEA:14877]
Step 2 of 2: glutamate-5-semialdehyde dehydrogenase (EC 1.2.1.41). Genes: proA (SAMN04488695_10412, A0A1I5B571)
  L-glutamate 5-semialdehyde + phosphate + NADP(+) = L-glutamyl 5-phosphate + NADPH + H(+) [RHEA:19541]

Sub-pathway: L-proline from L-glutamate 5-semialdehyde
Step 1 of 1: pyrroline-5-carboxylate reductase (EC 1.5.1.2). Genes: proC (SAMN04488695_101826, A0A1I4YWG6)
  L-proline + NAD(+) = (S)-1-pyrroline-5-carboxylate + NADH + 2 H(+) [RHEA:14105]
  L-proline + NADP(+) = (S)-1-pyrroline-5-carboxylate + NADPH + 2 H(+) [RHEA:14109]

Pathway: L-proline biosynthesis (amino-acid biosynthesis) in Proteiniclasticum ruminis.
